Urea cycle in Paludibacter jiangxiensis NM7
Subsystem of AGORA2 Paludibacter jiangxiensis NM7, a genome-scale metabolic model of Paludibacter jiangxiensis NM7, version 2.01. It holds 4 reactions and 3 genes.
Reactions are grouped by the subsystem they have in other AGORA2 strains.

- N(2)-acetyl-L-ornithine + H2O <-> Acetate + Ornithine in the cytoplasm. Acetylornithine deacetylase, reversible (EC 3.5.1.14, 3.5.1.16), encoded by PJIAN_RS02215.
- Carbamoyl phosphate + Ornithine <-> L-citrulline + H+ + phosphate in the cytoplasm. ornithine carbamoyltransferase (EC 2.1.3.3), encoded by PJIAN_RS11880.
- 2-acetamido-5-oxopentanoate + NADP+ + phosphate <-> N-acetyl-L-gamma-glutamyl phosphate(3-) + H+ + NADPH in the cytoplasm. N-acetyl-g-glutamyl-phosphate reductase (EC 1.2.1.38), encoded by PJIAN_RS12555.
- L-Glutamate 5-semialdehyde -> 1-Pyrroline-5-carboxylate + H2O + H+ in the cytoplasm. L-Glutamate 5-Semialdehyde Dehydratase (Spontaneous), no gene assigned.